Heme O biosynthesis in Burkholderia reimsis

Class: Porphyrin-containing compound metabolism. Proteins placed by automatic annotation (unreviewed entries).

Sub-pathway: heme O from protoheme
Step 1 of 1: heme o synthase (EC 2.5.1.141). Genes: ctaB (DPV79_17880, A0A365QTU9)
  heme b + (2E,6E)-farnesyl diphosphate + H2O = Fe(II)-heme o + diphosphate [RHEA:28070]
